Pathway: Pyruvate metabolism - Dickeya fangzhongdai DSM 101947
KEGG pathway dfn00620
Organism: Dickeya fangzhongdai DSM 101947 (Prokaryotes > Bacteria > Enterobacteria > Dickeya)
Derived from the reference map by orthology, which does not show that the pathway is active here.
Class: Metabolism > Carbohydrate metabolism

[Pyruvate oxidation, pyruvate => acetyl-CoA (module M00307, complete in this genome)]
Step 1: Pyruvate + Thiamin diphosphate => 2-(alpha-Hydroxyethyl)thiamine diphosphate. Pyruvate + Thiamin diphosphate <=> 2-(alpha-Hydroxyethyl)thiamine diphosphate + CO2 (R00014, EC 1.2.4.1). Catalysed by pyruvate dehydrogenase E1 component: aceE (CVE23_18740).
Step 2: 2-(alpha-Hydroxyethyl)thiamine diphosphate + Enzyme N6-(lipoyl)lysine <=> [Dihydrolipoyllysine-residue acetyltransferase] S-acetyldihydrolipoyllysine + Thiamin diphosphate (R03270, EC 1.2.4.1). Catalysed by pyruvate dehydrogenase E1 component: aceE.
Step 3: [Dihydrolipoyllysine-residue acetyltransferase] S-acetyldihydrolipoyllysine <=> Acetyl-CoA + Enzyme N6-(dihydrolipoyl)lysine. Acetyl-CoA + Enzyme N6-(dihydrolipoyl)lysine <=> CoA + [Dihydrolipoyllysine-residue acetyltransferase] S-acetyldihydrolipoyllysine (R02569, EC 2.3.1.12). Catalysed by pyruvate dehydrogenase E2 component (dihydrolipoyllysine-residue acetyltransferase): aceF (CVE23_18735).
  Alternative to steps 1-3: Pyruvate => Acetyl-CoA. Pyruvate + CoA + NAD+ <=> Acetyl-CoA + CO2 + NADH + H+ (R00209, EC 1.2.1.104). Catalysed by pyruvate dehydrogenase E1 component: aceE; dihydrolipoyl dehydrogenase: lpdA (CVE23_18730); pyruvate dehydrogenase E2 component (dihydrolipoyllysine-residue acetyltransferase): aceF. Alternatively: 2 Reduced ferredoxin + Acetyl-CoA + CO2 + 2 H+ <=> 2 Oxidized ferredoxin + Pyruvate + CoA (R01196, EC 1.2.7.1). Catalysed by pyruvate-ferredoxin/flavodoxin oxidoreductase: nifJ (CVE23_04120), nifJ (CVE23_09225), nifJ (CVE23_19800). Alternatively: Pyruvate + CoA + Oxidized flavodoxin <=> Acetyl-CoA + CO2 + Reduced flavodoxin (R10866, EC 1.2.8.1). Catalysed by pyruvate-ferredoxin/flavodoxin oxidoreductase: nifJ.
Step 4: Enzyme N6-(dihydrolipoyl)lysine <=> Enzyme N6-(lipoyl)lysine. Enzyme N6-(dihydrolipoyl)lysine + NAD+ <=> Enzyme N6-(lipoyl)lysine + NADH + H+ (R07618, EC 1.8.1.4). Catalysed by dihydrolipoyl dehydrogenase: lpdA.

[Phosphate acetyltransferase-acetate kinase pathway, acetyl-CoA => acetate (module M00579, complete in this genome)]
Step 1: Acetyl-CoA <=> Acetyl phosphate. Acetyl-CoA + Orthophosphate <=> CoA + Acetyl phosphate (R00230, EC 2.3.1.8). Catalysed by phosphate acetyltransferase: CVE23_14810.
Step 2: Acetyl phosphate <=> Acetate. ATP + Acetate <=> ADP + Acetyl phosphate (R00315, EC 2.7.2.1). Catalysed by acetate kinase: CVE23_14805.

[CAM (Crassulacean acid metabolism), dark (module M00168, complete in this genome)]
Step 1: Phosphoenolpyruvate + CO2 => Oxaloacetate. Orthophosphate + Oxaloacetate <=> H2O + Phosphoenolpyruvate + CO2 (R00345, EC 4.1.1.31). Catalysed by phosphoenolpyruvate carboxylase: CVE23_00955.
Step 2: Oxaloacetate <=> (S)-Malate. (S)-Malate + NAD+ <=> Oxaloacetate + NADH + H+ (R00342, EC 1.1.1.37). Catalysed by malate dehydrogenase: CVE23_03500.

[Further reactions]
  (S)-Malate <=> Pyruvate + CO2. (S)-Malate + NADP+ <=> Pyruvate + CO2 + NADPH + H+ (R00216, EC 1.1.1.40). Catalysed by malate dehydrogenase (oxaloacetate-decarboxylating)(NADP+): CVE23_04455.
  Pyruvate <=> Phosphoenolpyruvate. ATP + Pyruvate + H2O <=> AMP + Phosphoenolpyruvate + Orthophosphate (R00199, EC 2.7.9.2). Catalysed by pyruvate, water dikinase: CVE23_13545.
  Phosphoenolpyruvate => Pyruvate. ATP + Pyruvate <=> ADP + Phosphoenolpyruvate (R00200, EC 2.7.1.40). Catalysed by pyruvate kinase: pyk (CVE23_10660), CVE23_13475.
  Acetyl phosphate => Acetate. Acetyl phosphate + H2O <=> Acetate + Orthophosphate (R00317, EC 3.6.1.7). Catalysed by acylphosphatase: CVE23_15935.
  Acetyl-CoA + Formate <=> Pyruvate. Acetyl-CoA + Formate <=> CoA + Pyruvate (R00212, EC 2.3.1.54). Catalysed by formate C-acetyltransferase: pflB (CVE23_10050).
  Acetate <=> Acetyl adenylate. ATP + Acetate <=> Diphosphate + Acetyl adenylate (R00316, EC 6.2.1.1). Catalysed by acetyl-CoA synthetase: acs (CVE23_04005).
  Acetyl adenylate <=> Acetyl-CoA. Acetyl adenylate + CoA <=> AMP + Acetyl-CoA (R00236, EC 6.2.1.1). Catalysed by acetyl-CoA synthetase: acs.
  Acetyl-CoA => (R)-2-Hydroxybutane-1,2,4-tricarboxylate. Acetyl-CoA + H2O + 2-Oxoglutarate <=> (R)-2-Hydroxybutane-1,2,4-tricarboxylate + CoA (R00271, EC 2.3.3.14). Catalysed by homocitrate synthase NifV: nifV (CVE23_19690).
  Acetyl-CoA => (S)-Malate. (S)-Malate + CoA <=> Acetyl-CoA + H2O + Glyoxylate (R00472, EC 2.3.3.9). Catalysed by malate synthase: CVE23_20025.
  (S)-Malate <=> Pyruvate. (S)-Malate + NAD+ <=> Pyruvate + CO2 + NADH + H+ (R00214, EC 1.1.1.38). Catalysed by malate dehydrogenase (oxaloacetate-decarboxylating): CVE23_08940.
  Acetyl-CoA => Malonyl-CoA. ATP + Acetyl-CoA + HCO3- <=> ADP + Orthophosphate + Malonyl-CoA (R00742, EC 6.4.1.2). Catalysed by acetyl-CoA carboxylase, biotin carboxylase subunit: accC (CVE23_01440), CVE23_09350; acetyl-CoA carboxylase carboxyl transferase subunit alpha: CVE23_05460; acetyl-CoA carboxylase carboxyl transferase subunit beta: CVE23_14880; acetyl-CoA carboxylase biotin carboxyl carrier protein: CVE23_01445, CVE23_09345.
  Acetyl-CoA => alpha-Isopropylmalate. alpha-Isopropylmalate + CoA <=> Acetyl-CoA + 3-Methyl-2-oxobutanoic acid + H2O (R01213, EC 2.3.3.13). Catalysed by 2-isopropylmalate synthase: CVE23_18930.
  (R)-Lactate <=> Pyruvate. (R)-Lactate + NAD+ <=> Pyruvate + NADH + H+ (R00704, EC 1.1.1.28). Catalysed by D-lactate dehydrogenase: CVE23_12930.
  Oxaloacetate <=> Phosphoenolpyruvate. ATP + Oxaloacetate <=> ADP + Phosphoenolpyruvate + CO2 (R00341, EC 4.1.1.49). Catalysed by phosphoenolpyruvate carboxykinase (ATP): pckA (CVE23_20585).
  Phosphoenolpyruvate => Pyruvate. Nucleoside triphosphate + Pyruvate <=> NDP + Phosphoenolpyruvate (R02320, EC 2.7.1.40). Catalysed by pyruvate kinase: pyk, CVE23_13475.
  (S)-Malate <=> Fumarate. (S)-Malate <=> Fumarate + H2O (R01082, EC 4.2.1.2). Catalysed by fumarate hydratase, class I: CVE23_04690; fumarate hydratase, class II: fumC (CVE23_11190).
  Fumarate => Succinate. Quinone + Succinate <=> Hydroquinone + Fumarate (R02164, EC 1.3.5.1). Catalysed by succinate dehydrogenase flavoprotein subunit: CVE23_19910; succinate dehydrogenase iron-sulfur subunit: CVE23_19915; succinate dehydrogenase subunit C: CVE23_19920; succinate dehydrogenase subunit D: CVE23_19925.
  (S)-Malate <=> Oxaloacetate. (S)-Malate + FAD <=> Oxaloacetate + FADH2 (R01257, EC 1.1.5.4). Catalysed by malate dehydrogenase (quinone): mqo (CVE23_15035).
  Ethanol <=> Acetaldehyde. Ethanol + NADP+ <=> Acetaldehyde + NADPH + H+ (R00746, EC 1.1.1.2). Catalysed by alcohol dehydrogenase (NADP+): CVE23_01410.
  Acetaldehyde <=> Acetyl-CoA. Acetaldehyde + CoA + NAD+ <=> Acetyl-CoA + NADH + H+ (R00228, EC 1.2.1.10). Catalysed by aldehyde dehydrogenase: CVE23_17175; acetaldehyde dehydrogenase / alcohol dehydrogenase: CVE23_10905.
  Acetaldehyde <=> Acetate. Acetaldehyde + NADP+ + H2O <=> Acetate + NADPH + H+ (R00711, EC 1.2.1.-). Catalysed by aldehyde dehydrogenase: CVE23_00390.
  Ethanol <=> Acetaldehyde. Ethanol + NAD+ <=> Acetaldehyde + NADH + H+ (R00754, EC 1.1.1.1). Catalysed by S-(hydroxymethyl)glutathione dehydrogenase / alcohol dehydrogenase: CVE23_09720; acetaldehyde dehydrogenase / alcohol dehydrogenase: CVE23_10905; alcohol dehydrogenase: CVE23_12525.
  (R)-S-Lactoylglutathione => (R)-Lactate. (R)-S-Lactoylglutathione + H2O <=> Glutathione + (R)-Lactate (R01736, EC 3.1.2.6). Catalysed by hydroxyacylglutathione hydrolase: CVE23_13660, gloB (CVE23_16915).
  (R)-Lactaldehyde <=> Methylglyoxal. (R)-Lactaldehyde + NAD+ <=> Methylglyoxal + NADH + H+ (R02527, EC 1.1.1.79). Catalysed by glyoxylate/hydroxypyruvate reductase: CVE23_08540.
  (R)-S-Lactoylglutathione <=> Methylglyoxal. (R)-S-Lactoylglutathione <=> Glutathione + Methylglyoxal (R02530, EC 4.4.1.5). Catalysed by lactoylglutathione lyase: CVE23_13265.

[Other genes on the map]
  CVE23_00240: glyoxylate/hydroxypyruvate reductase GhrB [K00090; EC 1.1.1.79, 1.1.1.81, 1.1.1.215]
  CVE23_11775: isomerase/hydrolase [K29029; EC 5.3.2.2]

[Compounds on the reference map, across all species]
Pyruvate; Acetyl-CoA; Acetate; Oxaloacetate; Succinate; Formate; Thiamin diphosphate; Phosphoenolpyruvate; Malonyl-CoA; Acetaldehyde; Fumarate; (S)-Malate; (S)-Lactate; Acetyl phosphate; (R)-Lactate; Acetoacetyl-CoA; (S)-Lactaldehyde; Ethanol; Methylglyoxal; (R)-Lactaldehyde; (R)-2-Hydroxybutane-1,2,4-tricarboxylate; (R)-2-Ethylmalate; alpha-Isopropylmalate; Acetylenedicarboxylate; (R)-S-Lactoylglutathione; 2-Hydroxyethylenedicarboxylate; 2-(alpha-Hydroxyethyl)thiamine diphosphate; Acetyl adenylate; 2-Propylmalate; Enzyme N6-(lipoyl)lysine; Enzyme N6-(dihydrolipoyl)lysine; [Dihydrolipoyllysine-residue acetyltransferase] S-acetyldihydrolipoyllysine

[Modules complete in this genome]
  Phosphate acetyltransferase-acetate kinase pathway, acetyl-CoA => acetate (M00579)
  CAM (Crassulacean acid metabolism), dark (M00168)
  Pyruvate oxidation, pyruvate => acetyl-CoA (M00307)

[Related pathways]
  Glycolysis / Gluconeogenesis; Citrate cycle (TCA cycle); Fatty acid biosynthesis; Alanine, aspartate and glutamate metabolism; Glycine, serine and threonine metabolism; Valine, leucine and isoleucine biosynthesis; Lysine biosynthesis; Glyoxylate and dicarboxylate metabolism; Propanoate metabolism; Butanoate metabolism; Nicotinate and nicotinamide metabolism
